One subsystem of Gut microbiome atlas model msp_0571, a genome-scale metabolic model of unclassified Ruminococcaceae (metagenomic species pangenome msp_0571): 8 reactions.
The model file names no subsystems; reactions are grouped by the subsystem or pathway that their identifiers have in BiGG, VMH, KEGG or MetaCyc, so a group may be only a fragment of its pathway.

reaction | equation | compartment | EC | gene rule | PMID
1-(5-Phospho-D-ribosyl)-ATP:pyrophosphate phosphoribosyl-transferase | ATP + PRPP -> PPi + Phosphoribosyl-ATP | cytosol | 2.4.2.17 | - | -
Phosphoribosyl-ATP pyrophosphohydrolase | H2O + Phosphoribosyl-ATP -> PPi + Phosphoribosyl-AMP | cytosol | 3.6.1.31 | - | -
1-(5-phospho-D-ribosyl)-AMP 1,6-hydrolase | H2O + Phosphoribosyl-AMP <-> phosphoribosylformiminoaicar-phosphate | cytosol | 3.5.4.19 | - | -
N-(5'-Phospho-D-ribosylformimino)-5-amino-1- | phosphoribosylformiminoaicar-phosphate <-> phosphoribulosylformimino-AICAR-phosphate | cytosol | 5.3.1.16 | - | -
Imidazole-glycerol-3-phosphate synthase | L-Glutamine + phosphoribulosylformimino-AICAR-phosphate -> L-Glutamate + H+ + D-erythro-imidazol-glycerol-phosphate + AICAR | cytosol | 2.4.2.-, 4.1.3.-, 4.3.2.10 | - | -
5-Amino-2-oxopentanoate:2-oxoglutarate aminotransferase | 2-Oxoglutarate + L-histidinol-phosphate <-> L-Glutamate + imidazole acetol-phosphate | cytosol | 2.6.1.9 | - | -
D-erythro-1-(Imidazol-4-yl)glycerol 3-phosphate hydro-lyase | D-erythro-imidazol-glycerol-phosphate -> H2O + imidazole acetol-phosphate | cytosol | 4.2.1.19 | - | -
L-Histidinol-phosphate phosphohydrolase | H2O + L-histidinol-phosphate -> Phosphate + H+ + L-Histidinol | cytosol | 3.1.3.15 | - | -

Subsystem: Histidine metabolism